Metabolism of xenobiotics by cytochrome P450 in Acinetobacter colistiniresistens
Subsystem of 1217696.3 (emmamglass/ProbioticsAndWomensHealth), a genome-scale metabolic model of Acinetobacter colistiniresistens. It holds 20 reactions and 25 genes.
The model file names no subsystems; reactions are grouped by the subsystem or pathway that their identifiers have in BiGG, VMH, KEGG or MetaCyc, so a group may be only a fragment of its pathway.
Gene identifiers with a prefix, such as hya:HY04AAS1_1631, appear to be sequence matches in KEGG and can belong to other species.

1. Trichloroethanol:NAD+ oxidoreductase (rxn32682_c), EC 1.1.1.1
   Chloral hydrate + NADH + H+ ⇌ Trichloroethanol + H2O + NAD  (cytosol)
   Genes: hya:HY04AAS1_1631 or bby:CY96_16445 or ads:FPL17_18750 or ads:FPL17_04755 or bcf:bcf_17305 or reh:H16_B1699 or ads:FPL17_06590 or bcg:BCG9842_B1741 or aby:p3ABAYE0024

2. glutathione-S-transferase (rxn16246_c), EC 2.5.1.18
   GSH + 2,3-Epoxyaflatoxin B1 ⇌ Aflatoxin B1exo-8,9-epoxide-GSH  (cytosol)
   Genes: thi:THI_2919 or toq:HCG51_03940 or hoh:Hoch_1299 or ads:FPL17_13550 or ppul:RO07_15640 or aug:URS_0821 or ads:FPL17_15005 or ads:FPL17_10670 or ads:FPL17_12165 or aci:ACIAD1548 or cvc:BKX93_07265 or hsi:BOX17_13615 or ads:FPL17_06565 or ads:FPL17_03245 or ads:FPL17_07015 or ajn:BVL33_08725

3. 1,1-Dichloroethylene-Epoxide:Glutathione S-(Chloroepoxyethyl)Transferase [2-(S-Glutathionyl)Acetyl-Chloride-Forming] (rxn04895_c), EC 2.5.1.18
   2,2-Dichlorooxirane + GSH ⇌ 2-(S-Glutathionyl)acetyl chloride + Cl- + H+  (cytosol)
   Genes: thi:THI_2919 or toq:HCG51_03940 or hoh:Hoch_1299 or ads:FPL17_13550 or ppul:RO07_15640 or aug:URS_0821 or ads:FPL17_15005 or ads:FPL17_10670 or ads:FPL17_12165 or aci:ACIAD1548 or cvc:BKX93_07265 or hsi:BOX17_13615 or ads:FPL17_06565 or ads:FPL17_03245 or ads:FPL17_07015 or ajn:BVL33_08725

4. Trichloroethene:Glutathione S-(1,2-Dichlorovinyl)Transferase (rxn04903_c), EC 2.5.1.18
   TCE + GSH ⇌ DCVG + H+ + Cl-  (cytosol)
   Genes: thi:THI_2919 or toq:HCG51_03940 or hoh:Hoch_1299 or ads:FPL17_13550 or ppul:RO07_15640 or aug:URS_0821 or ads:FPL17_15005 or ads:FPL17_10670 or ads:FPL17_12165 or aci:ACIAD1548 or cvc:BKX93_07265 or hsi:BOX17_13615 or ads:FPL17_06565 or ads:FPL17_03245 or ads:FPL17_07015 or ajn:BVL33_08725

5. 2-(S-Glutathionyl)Acetyl-Chloride:Glutathione 2-(S-Glutathionyl)Acetyltransferase (rxn07181_c), EC 2.5.1.18
   GSH + 2-(S-Glutathionyl)acetyl chloride ⇌ 2-(S-Glutathionyl)acetyl glutathione + H+ + Cl-  (cytosol)
   Genes: thi:THI_2919 or toq:HCG51_03940 or hoh:Hoch_1299 or ads:FPL17_13550 or ppul:RO07_15640 or aug:URS_0821 or ads:FPL17_15005 or ads:FPL17_10670 or ads:FPL17_12165 or aci:ACIAD1548 or cvc:BKX93_07265 or hsi:BOX17_13615 or ads:FPL17_06565 or ads:FPL17_03245 or ads:FPL17_07015 or ajn:BVL33_08725

6. Chloroacetyl-Chloride:Glutathione S-Chloroacetyltransferase (rxn04896_c), EC 2.5.1.18
   Chloroacetyl chloride + GSH ⇌ S-(2-Chloroacetyl)glutathione + H+ + Cl-  (cytosol)
   Genes: thi:THI_2919 or toq:HCG51_03940 or hoh:Hoch_1299 or ads:FPL17_13550 or ppul:RO07_15640 or aug:URS_0821 or ads:FPL17_15005 or ads:FPL17_10670 or ads:FPL17_12165 or aci:ACIAD1548 or cvc:BKX93_07265 or hsi:BOX17_13615 or ads:FPL17_06565 or ads:FPL17_03245 or ads:FPL17_07015 or ajn:BVL33_08725

7. 1-Nitro-5-Hydroxy-6-Glutathionyl-5,6-Dihydronaphthalene Glutathione-Lyase (Epoxide-Forming) (rxn04832_c), EC 2.5.1.18
   1-Nitronaphthalene-5,6-oxide + GSH ⇌ 1-Nitro-5-hydroxy-6-glutathionyl-5,6-dihydronaphthalene  (cytosol)
   Genes: thi:THI_2919 or toq:HCG51_03940 or hoh:Hoch_1299 or ads:FPL17_13550 or ppul:RO07_15640 or aug:URS_0821 or ads:FPL17_15005 or ads:FPL17_10670 or ads:FPL17_12165 or aci:ACIAD1548 or cvc:BKX93_07265 or hsi:BOX17_13615 or ads:FPL17_06565 or ads:FPL17_03245 or ads:FPL17_07015 or ajn:BVL33_08725

8. 1-Nitro-7-Hydroxy-8-Glutathionyl-7,8-Dihydronaphthalene Glutathione-Lyase (Epoxide-Forming) (rxn04830_c), EC 2.5.1.18
   1-Nitronaphthalene-7,8-oxide + GSH ⇌ 1-Nitro-7-hydroxy-8-glutathionyl-7,8-dihydronaphthalene  (cytosol)
   Genes: thi:THI_2919 or toq:HCG51_03940 or hoh:Hoch_1299 or ads:FPL17_13550 or ppul:RO07_15640 or aug:URS_0821 or ads:FPL17_15005 or ads:FPL17_10670 or ads:FPL17_12165 or aci:ACIAD1548 or cvc:BKX93_07265 or hsi:BOX17_13615 or ads:FPL17_06565 or ads:FPL17_03245 or ads:FPL17_07015 or ajn:BVL33_08725

9. 2,3-Dihydro-2-S-Glutathionyl-3-Hydroxy Bromobenzene Glutathione-Lyase (Epoxide-Forming) (rxn04873_c), EC 2.5.1.18
   Bromobenzene-2,3-oxide + GSH ⇌ 2,3-Dihydro-2-S-glutathionyl-3-hydroxy bromobenzene  (cytosol)
   Genes: thi:THI_2919 or toq:HCG51_03940 or hoh:Hoch_1299 or ads:FPL17_13550 or ppul:RO07_15640 or aug:URS_0821 or ads:FPL17_15005 or ads:FPL17_10670 or ads:FPL17_12165 or aci:ACIAD1548 or cvc:BKX93_07265 or hsi:BOX17_13615 or ads:FPL17_06565 or ads:FPL17_03245 or ads:FPL17_07015 or ajn:BVL33_08725

10. 7,8-dihydro-7-hydroxy-8-S-glutathionyl-benzo[a]pyrene hydrolase (rxn15652_c), EC 2.5.1.18
   Benzo[a]pyrene-cis-7,8-dihydrodiol + GSH ⇌ 7,8-Dihydro-7-hydroxy-8-S-glutathionyl-benzo[a]pyrene + H2O  (cytosol)
   Genes: thi:THI_2919 or toq:HCG51_03940 or hoh:Hoch_1299 or ads:FPL17_13550 or ppul:RO07_15640 or aug:URS_0821 or ads:FPL17_15005 or ads:FPL17_10670 or ads:FPL17_12165 or aci:ACIAD1548 or cvc:BKX93_07265 or hsi:BOX17_13615 or ads:FPL17_06565 or ads:FPL17_03245 or ads:FPL17_07015 or ajn:BVL33_08725

11. (1S)-Hydroxy-(2S)-Glutathionyl-1,2-Dihydronaphthalene Glutathione-Lyase (Epoxide-Forming) (rxn04811_c), EC 2.5.1.18
   (1S,2R)-Naphthalene epoxide + GSH ⇌ (1S)-Hydroxy-(2S)-glutathionyl-1,2-dihydronaphthalene  (cytosol)
   Genes: thi:THI_2919 or toq:HCG51_03940 or hoh:Hoch_1299 or ads:FPL17_13550 or ppul:RO07_15640 or aug:URS_0821 or ads:FPL17_15005 or ads:FPL17_10670 or ads:FPL17_12165 or aci:ACIAD1548 or cvc:BKX93_07265 or hsi:BOX17_13615 or ads:FPL17_06565 or ads:FPL17_03245 or ads:FPL17_07015 or ajn:BVL33_08725

12. S-(2,2-Dichloro-1-Hydroxy)Ethyl-Glutathione 2,2-Dichloroacetaldehyde-Lyase (Glutathione-Forming) (rxn04894_c), EC 2.5.1.18
   2,2-Dichloroacetaldehyde + GSH ⇌ S-(2,2-Dichloro-1-hydroxy)ethyl glutathione  (cytosol)
   Genes: thi:THI_2919 or toq:HCG51_03940 or hoh:Hoch_1299 or ads:FPL17_13550 or ppul:RO07_15640 or aug:URS_0821 or ads:FPL17_15005 or ads:FPL17_10670 or ads:FPL17_12165 or aci:ACIAD1548 or cvc:BKX93_07265 or hsi:BOX17_13615 or ads:FPL17_06565 or ads:FPL17_03245 or ads:FPL17_07015 or ajn:BVL33_08725

13. 4,5-Dihydro-4-Hydroxy-5-S-Glutathionyl-Benzo[A]Pyrene Glutathione-Lyase (Epoxide-Forming) (rxn04886_c), EC 2.5.1.18
   Benzo[a]pyrene-4,5-oxide + GSH ⇌ 4,5-Dihydro-4-hydroxy-5-S-glutathionyl-benzo[a]pyrene  (cytosol)
   Genes: thi:THI_2919 or toq:HCG51_03940 or hoh:Hoch_1299 or ads:FPL17_13550 or ppul:RO07_15640 or aug:URS_0821 or ads:FPL17_15005 or ads:FPL17_10670 or ads:FPL17_12165 or aci:ACIAD1548 or cvc:BKX93_07265 or hsi:BOX17_13615 or ads:FPL17_06565 or ads:FPL17_03245 or ads:FPL17_07015 or ajn:BVL33_08725

14. 2-Bromoacetaldehyde:Glutathione S-(Formylmethyl)Transferase (rxn31883_c), EC 2.5.1.18
   2-Bromoacetaldehyde + GSH ⇌ HBr + S-(Formylmethyl)glutathione + H+  (cytosol)
   Genes: thi:THI_2919 or toq:HCG51_03940 or hoh:Hoch_1299 or ads:FPL17_13550 or ppul:RO07_15640 or aug:URS_0821 or ads:FPL17_15005 or ads:FPL17_10670 or ads:FPL17_12165 or aci:ACIAD1548 or cvc:BKX93_07265 or hsi:BOX17_13615 or ads:FPL17_06565 or ads:FPL17_03245 or ads:FPL17_07015 or ajn:BVL33_08725

15. 1,2-Dibromoethane:Glutathione Ethylenetransferase (rxn32152_c), EC 2.5.1.18
   1,2-Dibromoethane + GSH ⇌ Glutathione episulfonium ion + H+ + 2 HBr  (cytosol)
   Genes: thi:THI_2919 or toq:HCG51_03940 or hoh:Hoch_1299 or ads:FPL17_13550 or ppul:RO07_15640 or aug:URS_0821 or ads:FPL17_15005 or ads:FPL17_10670 or ads:FPL17_12165 or aci:ACIAD1548 or cvc:BKX93_07265 or hsi:BOX17_13615 or ads:FPL17_06565 or ads:FPL17_03245 or ads:FPL17_07015 or ajn:BVL33_08725

16. (1R)-Glutathionyl-(2R)-Hydroxy-1,2-Dihydronaphthalene Glutathione-Lyase (Epoxide-Forming) (rxn04810_c), EC 2.5.1.18
   GSH + (1S,2R)-Naphthalene epoxide ⇌ (1R)-Glutathionyl-(2R)-hydroxy-1,2-dihydronaphthalene  (cytosol)
   Genes: thi:THI_2919 or toq:HCG51_03940 or hoh:Hoch_1299 or ads:FPL17_13550 or ppul:RO07_15640 or aug:URS_0821 or ads:FPL17_15005 or ads:FPL17_10670 or ads:FPL17_12165 or aci:ACIAD1548 or cvc:BKX93_07265 or hsi:BOX17_13615 or ads:FPL17_06565 or ads:FPL17_03245 or ads:FPL17_07015 or ajn:BVL33_08725

17. 3,4-Dihydro-3-Hydroxy-4-S-Glutathionyl Bromobenzene Glutathione-Lyase (Epoxide-Forming) (rxn04872_c), EC 2.5.1.18
   Bromobenzene-3,4-oxide + GSH ⇌ 3,4-Dihydro-3-hydroxy-4-S-glutathionyl bromobenzene  (cytosol)
   Genes: thi:THI_2919 or toq:HCG51_03940 or hoh:Hoch_1299 or ads:FPL17_13550 or ppul:RO07_15640 or aug:URS_0821 or ads:FPL17_15005 or ads:FPL17_10670 or ads:FPL17_12165 or aci:ACIAD1548 or cvc:BKX93_07265 or hsi:BOX17_13615 or ads:FPL17_06565 or ads:FPL17_03245 or ads:FPL17_07015 or ajn:BVL33_08725

18. 1-Nitro-5-Glutathionyl-6-Hydroxy-5,6-Dihydronaphthalene Glutathione-Lyase (Epoxide-Forming) (rxn04833_c), EC 2.5.1.18
   GSH + 1-Nitronaphthalene-5,6-oxide ⇌ 1-Nitro-5-glutathionyl-6-hydroxy-5,6-dihydronaphthalene  (cytosol)
   Genes: thi:THI_2919 or toq:HCG51_03940 or hoh:Hoch_1299 or ads:FPL17_13550 or ppul:RO07_15640 or aug:URS_0821 or ads:FPL17_15005 or ads:FPL17_10670 or ads:FPL17_12165 or aci:ACIAD1548 or cvc:BKX93_07265 or hsi:BOX17_13615 or ads:FPL17_06565 or ads:FPL17_03245 or ads:FPL17_07015 or ajn:BVL33_08725

19. (1R)-Hydroxy-(2R)-Glutathionyl-1,2-Dihydronaphthalene Glutathione-Lyase (Epoxide-Forming) (rxn04809_c), EC 2.5.1.18
   (1R,2S)-Naphthalene epoxide + GSH ⇌ (1R)-Hydroxy-(2R)-glutathionyl-1,2-dihydronaphthalene  (cytosol)
   Genes: thi:THI_2919 or toq:HCG51_03940 or hoh:Hoch_1299 or ads:FPL17_13550 or ppul:RO07_15640 or aug:URS_0821 or ads:FPL17_15005 or ads:FPL17_10670 or ads:FPL17_12165 or aci:ACIAD1548 or cvc:BKX93_07265 or hsi:BOX17_13615 or ads:FPL17_06565 or ads:FPL17_03245 or ads:FPL17_07015 or ajn:BVL33_08725

20. 1-Nitro-7-Glutathionyl-8-Hydroxy-7,8-Dihydronaphthalene Glutathione-Lyase (Epoxide-Forming) (rxn04831_c), EC 2.5.1.18
   GSH + 1-Nitronaphthalene-7,8-oxide ⇌ 1-Nitro-7-glutathionyl-8-hydroxy-7,8-dihydronaphthalene  (cytosol)
   Genes: thi:THI_2919 or toq:HCG51_03940 or hoh:Hoch_1299 or ads:FPL17_13550 or ppul:RO07_15640 or aug:URS_0821 or ads:FPL17_15005 or ads:FPL17_10670 or ads:FPL17_12165 or aci:ACIAD1548 or cvc:BKX93_07265 or hsi:BOX17_13615 or ads:FPL17_06565 or ads:FPL17_03245 or ads:FPL17_07015 or ajn:BVL33_08725